Pathway: Riboflavin metabolism - Streptomyces rutgersensis
KEGG pathway srug00740
Organism: Streptomyces rutgersensis (Prokaryotes > Bacteria > Actinomycetota > Streptomyces)
Projected from a reference pathway through KEGG orthologs, so not all of it need apply to this organism.
Class: Metabolism > Metabolism of cofactors and vitamins

Riboflavin biosynthesis, plants and bacteria, GTP => riboflavin/FMN/FAD (module M00125, partly present)
1. GTP => 2,5-Diamino-6-(5-phospho-D-ribosylamino)pyrimidin-4(3H)-one. GTP + 4 H2O <=> Formate + 2,5-Diamino-6-(5-phospho-D-ribosylamino)pyrimidin-4(3H)-one + 2 Orthophosphate (R00425, EC 3.5.4.25). Catalysed by 3,4-dihydroxy 2-butanone 4-phosphate synthase / GTP cyclohydrolase II: F0345_03240.
2. 2,5-Diamino-6-(5-phospho-D-ribosylamino)pyrimidin-4(3H)-one => 5-Amino-6-(5'-phosphoribosylamino)uracil. 2,5-Diamino-6-(5-phospho-D-ribosylamino)pyrimidin-4(3H)-one + H2O <=> 5-Amino-6-(5'-phosphoribosylamino)uracil + Ammonia (R03459, EC 3.5.4.26). Catalysed by diaminohydroxyphosphoribosylaminopyrimidine deaminase / 5-amino-6-(5-phosphoribosylamino)uracil reductase: ribD (F0345_03255).
3. 5-Amino-6-(5'-phosphoribosylamino)uracil => 5-Amino-6-(5'-phospho-D-ribitylamino)uracil. 5-Amino-6-(5'-phospho-D-ribitylamino)uracil + NADP+ <=> 5-Amino-6-(5'-phosphoribosylamino)uracil + NADPH + H+ (R03458, EC 1.1.1.193). Catalysed by diaminohydroxyphosphoribosylaminopyrimidine deaminase / 5-amino-6-(5-phosphoribosylamino)uracil reductase: ribD.
4. 5-Amino-6-(5'-phospho-D-ribitylamino)uracil => 5-Amino-6-(1-D-ribitylamino)uracil. Reaction R07280. No gene is listed for this step.
5. New starting compound: D-Ribulose 5-phosphate => L-3,4-Dihydroxybutan-2-one 4-phosphate. D-Ribulose 5-phosphate <=> L-3,4-Dihydroxybutan-2-one 4-phosphate + Formate (R07281, EC 4.1.99.12). Catalysed by 3,4-dihydroxy 2-butanone 4-phosphate synthase / GTP cyclohydrolase II: F0345_03240.
6. 5-Amino-6-(1-D-ribitylamino)uracil + L-3,4-Dihydroxybutan-2-one 4-phosphate => 6,7-Dimethyl-8-(D-ribityl)lumazine. 5-Amino-6-(1-D-ribitylamino)uracil + L-3,4-Dihydroxybutan-2-one 4-phosphate <=> 6,7-Dimethyl-8-(D-ribityl)lumazine + 2 H2O + Orthophosphate (R04457, EC 2.5.1.78). Catalysed by 6,7-dimethyl-8-ribityllumazine synthase: F0345_03235.
7. 6,7-Dimethyl-8-(D-ribityl)lumazine => Riboflavin. 2 6,7-Dimethyl-8-(D-ribityl)lumazine <=> Riboflavin + 5-Amino-6-(1-D-ribitylamino)uracil (R00066, EC 2.5.1.9). Catalysed by riboflavin synthase: F0345_03250.
8. Riboflavin => FMN. ATP + Riboflavin <=> ADP + FMN (R00549, EC 2.7.1.26). Catalysed by riboflavin kinase / FMN adenylyltransferase: F0345_22290.
9. FMN => FAD. ATP + FMN <=> Diphosphate + FAD (R00161, EC 2.7.7.2). Catalysed by riboflavin kinase / FMN adenylyltransferase: F0345_22290.

Further reactions
Dimethylallyl phosphate + Reduced FMN => Prenylated FMNH2. Dimethylallyl phosphate + Reduced FMN <=> Prenylated FMNH2 + Orthophosphate (R11225, EC 2.5.1.129). Catalysed by flavin prenyltransferase: F0345_11490.
FMN => Reduced FMN. Reduced FMN + NADP+ <=> FMN + NADPH + H+ (R05706, EC 1.5.1.38). Catalysed by FMN reductase: F0345_11565.

Compounds on the reference map, across all species
FAD; GTP; FMN; D-Ribulose 5-phosphate; Dimethylallyl diphosphate; Riboflavin; Ribitol; Reduced riboflavin; 5-Amino-6-(5'-phosphoribosylamino)uracil; 2,5-Diamino-6-(5-phospho-D-ribosylamino)pyrimidin-4(3H)-one; FADH2; Prenol; Lumichrome; Reduced FMN; Dimethylbenzimidazole; 6,7-Dimethyl-8-(D-ribityl)lumazine; 5-Amino-6-(5'-phospho-D-ribitylamino)uracil; 5-Amino-6-(1-D-ribitylamino)uracil; 7-Hydroxy-6-methyl-8-ribityllumazine; L-3,4-Dihydroxybutan-2-one 4-phosphate; 2-Amino-5-formylamino-6-(5-phospho-D-ribosylamino)pyrimidin-4(3H)-one; 2,5-Diamino-6-(5-phospho-D-ribitylamino)pyrimidin-4(3H)-one; Dimethylallyl phosphate; Prenylated FMNH2

Related pathways
Pentose phosphate pathway; Pentose and glucuronate interconversions; Purine metabolism; Porphyrin metabolism; Terpenoid backbone biosynthesis
